# Pentose phosphate pathway - Fusarium poae
KEGG pathway fpoa00030
Organism: Fusarium poae (Eukaryotes > Fungi > Ascomycetes > Sordariomycetes)
Projected from a reference pathway through KEGG orthologs, so not all of it need apply to this organism.
Class: Metabolism > Carbohydrate metabolism

The pentose phosphate pathway is a process of glucose turnover that produces NADPH as reducing equivalents and pentoses as essential parts of nucleotides. There are two different phases in the pathway. One is irreversible oxidative phase in which glucose-6P is converted to ribulose-5P by oxidative decarboxylation, and NADPH is generated. The other is reversible non-oxidative phase in which phosphorylated sugars are interconverted to generate xylulose-5P, ribulose-5P, and ribose-5P. Phosphoribosyl pyrophosphate (PRPP) formed from ribose-5P is an activated compound used in the biosynthesis of histidine and purine/pyrimidine nucleotides. This pathway map also shows the Entner-Doudoroff pathway where 6-P-gluconate is dehydrated and then cleaved into pyruvate and glyceraldehyde-3P.

Pentose phosphate pathway (Pentose phosphate cycle) (module M00004, complete in this genome):
Step 1: beta-D-Glucose 6-phosphate => D-Glucono-1,5-lactone 6-phosphate. beta-D-Glucose 6-phosphate + NADP+ <=> D-Glucono-1,5-lactone 6-phosphate + NADPH + H+ (R02736, EC 1.1.1.363, 1.1.1.49). Catalysed by glucose-6-phosphate 1-dehydrogenase: FPOAC1_001376. Alternatively: beta-D-Glucose 6-phosphate + NAD+ <=> D-Glucono-1,5-lactone 6-phosphate + NADH + H+ (R10907, EC 1.1.1.363). Catalysed by glucose-6-phosphate 1-dehydrogenase: FPOAC1_001376.
Step 2: D-Glucono-1,5-lactone 6-phosphate => 6-Phospho-D-gluconate. D-Glucono-1,5-lactone 6-phosphate + H2O <=> 6-Phospho-D-gluconate (R02035, EC 3.1.1.31). Catalysed by 6-phosphogluconolactonase: FPOAC1_010789.
Step 3: 6-Phospho-D-gluconate => D-Ribulose 5-phosphate. 6-Phospho-D-gluconate + NADP+ <=> D-Ribulose 5-phosphate + CO2 + NADPH + H+ (R01528, EC 1.1.1.44). Catalysed by 6-phosphogluconate dehydrogenase: GND1 (FPOAC1_001197), FPOAC1_005387. Alternatively: 6-Phospho-D-gluconate + NAD+ <=> D-Ribulose 5-phosphate + CO2 + NADH + H+ (R10221, EC 1.1.1.343). Catalysed by 6-phosphogluconate dehydrogenase: GND1, FPOAC1_005387.
Step 4: D-Ribulose 5-phosphate <=> D-Xylulose 5-phosphate (R01529, EC 5.1.3.1). Catalysed by ribulose-phosphate 3-epimerase: FPOAC1_000612.
Step 5: From the product of step 3: D-Ribulose 5-phosphate <=> D-Ribose 5-phosphate. D-Ribose 5-phosphate <=> D-Ribulose 5-phosphate (R01056, EC 5.3.1.6). Catalysed by ribose 5-phosphate isomerase A: FPOAC1_002598.
Step 6: D-Ribose 5-phosphate + D-Xylulose 5-phosphate <=> Sedoheptulose 7-phosphate + D-Glyceraldehyde 3-phosphate. Sedoheptulose 7-phosphate + D-Glyceraldehyde 3-phosphate <=> D-Ribose 5-phosphate + D-Xylulose 5-phosphate (R01641, EC 2.2.1.1). Catalysed by transketolase: TKL1 (FPOAC1_003078).
Step 7: Sedoheptulose 7-phosphate + D-Glyceraldehyde 3-phosphate <=> D-Erythrose 4-phosphate + D-Fructose 6-phosphate (R08575, EC 2.2.1.2). Catalysed by transaldolase: FPOAC1_004851, FPOAC1_005683.
Step 8: D-Erythrose 4-phosphate + D-Xylulose 5-phosphate <=> D-Fructose 6-phosphate + D-Glyceraldehyde 3-phosphate. D-Fructose 6-phosphate + D-Glyceraldehyde 3-phosphate <=> D-Erythrose 4-phosphate + D-Xylulose 5-phosphate (R01067, EC 2.2.1.1). Catalysed by transketolase: TKL1.
Step 9: D-Fructose 6-phosphate <=> alpha-D-Glucose 6-phosphate. alpha-D-Glucose 6-phosphate <=> D-Fructose 6-phosphate (R13199, EC 5.3.1.9). Catalysed by glucose-6-phosphate isomerase: PGI1 (FPOAC1_008804).
Step 10: alpha-D-Glucose 6-phosphate <=> beta-D-Glucose 6-phosphate (R02739, EC 5.3.1.9). Catalysed by glucose-6-phosphate isomerase: PGI1.

Formaldehyde assimilation, ribulose monophosphate pathway (module M00345, partly present):
Step 1: D-Ribulose 5-phosphate + Formaldehyde <=> D-arabino-Hex-3-ulose 6-phosphate. Reaction R05338. No gene is listed for this step.
Step 2: D-arabino-Hex-3-ulose 6-phosphate <=> D-Fructose 6-phosphate. Reaction R05339. No gene is listed for this step.
Step 3: D-Fructose 6-phosphate => D-Fructose 1,6-bisphosphate. ATP + D-Fructose 6-phosphate <=> ADP + D-Fructose 1,6-bisphosphate (R00756, EC 2.7.1.11). Catalysed by 6-phosphofructokinase 1: FPOAC1_012208.
Step 4: D-Fructose 1,6-bisphosphate <=> D-Glyceraldehyde 3-phosphate. D-Fructose 1,6-bisphosphate <=> Glycerone phosphate + D-Glyceraldehyde 3-phosphate (R01068, EC 4.1.2.13). Catalysed by fructose-bisphosphate aldolase, class II: FPOAC1_002909.

Further reactions:
- D-Ribose 5-phosphate <=> 5-Phospho-alpha-D-ribose 1-diphosphate. ATP + D-Ribose 5-phosphate <=> AMP + 5-Phospho-alpha-D-ribose 1-diphosphate (R01049, EC 2.7.6.1). Catalysed by ribose-phosphate pyrophosphokinase: FPOAC1_006718, FPOAC1_009570, FPOAC1_012393.
- D-Xylulose 5-phosphate => D-Glyceraldehyde 3-phosphate. D-Xylulose 5-phosphate + Orthophosphate <=> Acetyl phosphate + D-Glyceraldehyde 3-phosphate + H2O (R01621, EC 4.1.2.9). Catalysed by xylulose-5-phosphate/fructose-6-phosphate phosphoketolase: FPOAC1_009323, FPOAC1_010257.
- D-Fructose 1,6-bisphosphate => D-Fructose 6-phosphate. D-Fructose 1,6-bisphosphate + H2O <=> D-Fructose 6-phosphate + Orthophosphate (R00762, EC 3.1.3.11). Catalysed by fructose-1,6-bisphosphatase I: FPOAC1_012415.
- alpha-D-Glucose 6-phosphate <=> beta-D-Fructose 6-phosphate (R02740, EC 5.3.1.9). Catalysed by glucose-6-phosphate isomerase: PGI1.
- D-Gluconic acid => 6-Phospho-D-gluconate. ATP + D-Gluconic acid <=> ADP + 6-Phospho-D-gluconate (R01737, EC 2.7.1.12). Catalysed by gluconokinase: FPOAC1_001099, FPOAC1_006192.
- D-Glucono-1,5-lactone => D-Gluconic acid. D-Glucono-1,5-lactone + H2O <=> D-Gluconic acid (R01519, EC 3.1.1.17). Catalysed by gluconolactonase: FPOAC1_003560, FPOAC1_005769, FPOAC1_006232.
- D-Ribose <=> D-Ribose 5-phosphate. ATP + D-Ribose <=> ADP + D-Ribose 5-phosphate (R01051, EC 2.7.1.15). Catalysed by ribokinase: FPOAC1_003741, FPOAC1_008584.
- alpha-D-Ribose 1-phosphate <=> D-Ribose 5-phosphate (R01057, EC 5.4.2.2). Catalysed by phosphoglucomutase: FPOAC1_000406.
- Deoxyribose <=> 2-Deoxy-D-ribose 5-phosphate. 2-Deoxy-D-ribose 5-phosphate + ADP <=> Deoxyribose + ATP (R02750, EC 2.7.1.15). Catalysed by ribokinase: FPOAC1_003741, FPOAC1_008584.

Modules complete in this genome:
- Pentose phosphate pathway (Pentose phosphate cycle) (M00004)
- PRPP biosynthesis, ribose-5P => PRPP (M00005)
- Pentose phosphate pathway, oxidative phase, glucose-6P => ribulose-5P (M00006)
- Pentose phosphate pathway, non-oxidative phase, fructose-6P => ribose-5P (M00007)
